MapMan bin: Nutrient uptake > nitrogen assimilation > nitrate uptake system > nitrate-CPK-NLP signalling network
Species: Asparagus officinalis
Database: MapMan bin assignment (PLAZA 5.0)
Identifier: 25.1.2.4
Parent bin: Nutrient uptake > nitrogen assimilation > nitrate uptake system
Child terms with annotated genes: Nutrient uptake > nitrogen assimilation > nitrate uptake system > nitrate-CPK-NLP signalling network > transcription factor (NLP6/7) (1)

Nutrient uptake > nitrogen assimilation > nitrate uptake system > nitrate-CPK-NLP signalling network > transcription factor (NLP6/7) (1):
evm.TU.AsparagusV1_01.2950.V1.1
